L-tryptophan degradation via kynurenine pathway in Blastomyces parvus

Class: Amino-acid degradation. Proteins placed by automatic annotation (unreviewed entries).

Sub-pathway: L-kynurenine from L-tryptophan
Step 2 of 2: arylformamidase (EC 3.5.1.9). Genes: GX51_07075 (A0A2B7WN22)
  N-formyl-L-kynurenine + H2O = L-kynurenine + formate + H(+) [RHEA:13009]
